Pentose phosphate pathway in Thermobispora bispora DSM 43833

Class: Carbohydrate degradation. Proteins placed by automatic annotation (unreviewed entries).

Sub-pathway: D-glyceraldehyde 3-phosphate and beta-D-fructose 6-phosphate from D-ribose 5-phosphate and D-xylulose 5-phosphate (non-oxidative stage)
Step 2 of 3: transaldolase (EC 2.2.1.2). Genes: tal (Tbis_1981, D6Y1T7)
  D-sedoheptulose 7-phosphate + D-glyceraldehyde 3-phosphate = D-erythrose 4-phosphate + beta-D-fructose 6-phosphate [RHEA:17053]

Sub-pathway: D-ribulose 5-phosphate from D-glucose 6-phosphate (oxidative stage)
Step 1 of 3: glucose-6-phosphate dehydrogenase (NADP(+)) (EC 1.1.1.49); glucose-6-phosphate dehydrogenase [NAD(P)(+)] (EC 1.1.1.363). Genes: zwf (Tbis_1983, D6Y1T9)
  D-glucose 6-phosphate + NADP(+) = 6-phospho-D-glucono-1,5-lactone + NADPH + H(+) [RHEA:15841]
Step 2 of 3: 6-phosphogluconolactonase (EC 3.1.1.31). Genes: pgl (Tbis_1985, D6Y1U1)
  6-phospho-D-glucono-1,5-lactone + H2O = 6-phospho-D-gluconate + H(+) [RHEA:12556]
Step 3 of 3: phosphogluconate dehydrogenase (NADP(+)-dependent, decarboxylating) (EC 1.1.1.44). Genes: Tbis_2102 (D6Y2G5)
  6-phospho-D-gluconate + NADP(+) = D-ribulose 5-phosphate + CO2 + NADPH [RHEA:10116]
